A KEGG organism pathway
Organism: Cercospora beticola (Eukaryotes > Fungi > Ascomycetes > Dothideomycetes)
Genes are placed on KEGG's reference pathway by orthology. The organism may not use every step.

## Reaction sequence 1 (genes listed for only part of it)
1) L-Methionine => S-Adenosyl-L-methionine. Orthophosphate + Diphosphate + S-Adenosyl-L-methionine <=> ATP + L-Methionine + H2O (R00177, EC 2.5.1.6). Catalysed by S-adenosylmethionine synthetase: CB0940_10678.
2) S-Adenosyl-L-methionine => S-Adenosylmethioninamine. S-Adenosyl-L-methionine + H+ <=> S-Adenosylmethioninamine + CO2 (R00178, EC 4.1.1.50). Catalysed by S-adenosylmethionine decarboxylase: CB0940_09275.
3) S-Adenosylmethioninamine => 5'-Methylthioadenosine. S-Adenosylmethioninamine + Putrescine <=> 5'-Methylthioadenosine + Spermidine (R01920, EC 2.5.1.16). Catalysed by spermidine synthase: CB0940_00644.
4) 5'-Methylthioadenosine => 5-Methylthio-D-ribose. Reaction R01401. No gene is listed for this step.
5) 5-Methylthio-D-ribose => S-Methyl-5-thio-D-ribose 1-phosphate. Reaction R04143. No gene is listed for this step.
- Alternative to steps 4-5: 5'-Methylthioadenosine => S-Methyl-5-thio-D-ribose 1-phosphate. 5'-Methylthioadenosine + Orthophosphate <=> Adenine + S-Methyl-5-thio-D-ribose 1-phosphate (R01402, EC 2.4.2.28). Catalysed by 5'-methylthioadenosine phosphorylase: CB0940_01348.
6) S-Methyl-5-thio-D-ribose 1-phosphate <=> S-Methyl-5-thio-D-ribulose 1-phosphate (R04420, EC 5.3.1.23). Catalysed by methylthioribose-1-phosphate isomerase: CB0940_11000.
7) S-Methyl-5-thio-D-ribulose 1-phosphate => 2,3-Diketo-5-methylthiopentyl-1-phosphate. S-Methyl-5-thio-D-ribulose 1-phosphate <=> 2,3-Diketo-5-methylthiopentyl-1-phosphate + H2O (R07392, EC 4.2.1.109). Catalysed by methylthioribulose-1-phosphate dehydratase: CB0940_04297.
8) 2,3-Diketo-5-methylthiopentyl-1-phosphate => 2-Hydroxy-3-keto-5-methylthiopentenyl-1-phosphate. Reaction R07393. No gene is listed for this step.
9) 2-Hydroxy-3-keto-5-methylthiopentenyl-1-phosphate => 1,2-Dihydroxy-5-(methylthio)pent-1-en-3-one. Reaction R07394. No gene is listed for this step.
- Alternative to steps 8-9: 2,3-Diketo-5-methylthiopentyl-1-phosphate => 1,2-Dihydroxy-5-(methylthio)pent-1-en-3-one. 2,3-Diketo-5-methylthiopentyl-1-phosphate + H2O <=> 1,2-Dihydroxy-5-(methylthio)pent-1-en-3-one + Orthophosphate (R07395, EC 3.1.3.77). Catalysed by enolase-phosphatase E1: CB0940_03179.
10) 1,2-Dihydroxy-5-(methylthio)pent-1-en-3-one => 4-Methylthio-2-oxobutanoic acid. 1,2-Dihydroxy-5-(methylthio)pent-1-en-3-one + Oxygen <=> 4-Methylthio-2-oxobutanoic acid + Formate (R07364, EC 1.13.11.54). Catalysed by 1,2-dihydroxy-3-keto-5-methylthiopentene dioxygenase: CB0940_09699.
11) 4-Methylthio-2-oxobutanoic acid => L-Methionine. Reaction R07396 or R12507. No gene is listed for this step.

## Reaction sequence 2 (genes listed for only part of it)
1) L-Aspartate => 4-Phospho-L-aspartate. ATP + L-Aspartate <=> ADP + 4-Phospho-L-aspartate (R00480, EC 2.7.2.4). Catalysed by aspartate kinase: CB0940_09339.
2) 4-Phospho-L-aspartate => L-Aspartate 4-semialdehyde. L-Aspartate 4-semialdehyde + Orthophosphate + NADP+ <=> 4-Phospho-L-aspartate + NADPH + H+ (R02291, EC 1.2.1.11). Catalysed by aspartate-semialdehyde dehydrogenase: CB0940_02250.
3) L-Aspartate 4-semialdehyde <=> L-Homoserine. L-Homoserine + NAD+ <=> L-Aspartate 4-semialdehyde + NADH + H+ (R01773, EC 1.1.1.3). Catalysed by homoserine dehydrogenase: CB0940_05982. Alternatively: L-Homoserine + NADP+ <=> L-Aspartate 4-semialdehyde + NADPH + H+ (R01775, EC 1.1.1.3). Catalysed by homoserine dehydrogenase: CB0940_05982.
4) L-Homoserine <=> O-Succinyl-L-homoserine. Succinyl-CoA + L-Homoserine <=> CoA + O-Succinyl-L-homoserine (R01777, EC 2.3.1.46). Catalysed by homoserine O-acetyltransferase/O-succinyltransferase: CB0940_08241.
5) O-Succinyl-L-homoserine => L-Cystathionine. O-Succinyl-L-homoserine + L-Cysteine <=> L-Cystathionine + Succinate (R03260, EC 2.5.1.48). Catalysed by cystathionine gamma-synthase: CB0940_04460, CB0940_05601, CB0940_11996.
6) From the product of step 3: L-Homoserine => O-Phospho-L-homoserine. Reaction R01771. No gene is listed for this step.
7) O-Phospho-L-homoserine => L-Cystathionine. Reaction R13363. No gene is listed for this step.
8) L-Cystathionine => L-Homocysteine. L-Cystathionine + H2O <=> L-Homocysteine + Ammonia + Pyruvate (R01286, EC 4.4.1.13). Catalysed by cysteine-S-conjugate beta-lyase: CB0940_04035.
9) L-Homocysteine => L-Methionine. 5-Methyltetrahydropteroyltri-L-glutamate + L-Homocysteine <=> Tetrahydropteroyltri-L-glutamate + L-Methionine (R04405, EC 2.1.1.14). Catalysed by 5-methyltetrahydropteroyltriglutamate--homocysteine methyltransferase: CB0940_04831.

## Reaction sequence 3
1) L-Serine + L-Homocysteine => L-Cystathionine. L-Serine + L-Homocysteine <=> L-Cystathionine + H2O (R01290, EC 4.2.1.22). Catalysed by cystathionine beta-synthase: CB0940_04275.
2) L-Cystathionine <=> L-Cysteine. L-Cystathionine + H2O <=> L-Cysteine + Ammonia + 2-Oxobutanoate (R01001, EC 4.4.1.1). Catalysed by cystathionine gamma-lyase: CB0940_00617.

## Further reactions
- S-Adenosyl-L-homocysteine => L-Homocysteine. S-Adenosyl-L-homocysteine + H2O <=> Adenosine + L-Homocysteine (R00192, EC 3.13.2.1). Catalysed by adenosylhomocysteinase: CB0940_00624.
- O-Acetyl-L-serine + Hydrogen sulfide => L-Cysteine. O-Acetyl-L-serine + Hydrogen sulfide <=> L-Cysteine + Acetate (R00897, EC 2.5.1.47). Catalysed by cysteine synthase: CB0940_04624, CB0940_09151; O-acetylhomoserine/O-acetylserine sulfhydrylase: CB0940_02649.
- 4-Methylthio-2-oxobutanoic acid => L-Methionine. L-Methionine + H2O + Oxygen <=> 4-Methylthio-2-oxobutanoic acid + Ammonia + Hydrogen peroxide (R00648, EC 1.4.3.2). Catalysed by L-amino-acid oxidase: CB0940_08680.
- 1,2-Dihydroxy-5-(methylthio)pent-1-en-3-one => 3-(Methylthio)propanoate. 1,2-Dihydroxy-5-(methylthio)pent-1-en-3-one + Oxygen <=> 3-(Methylthio)propanoate + Formate + CO (R07363, EC 1.13.11.53). Catalysed by 1,2-dihydroxy-3-keto-5-methylthiopentene dioxygenase: CB0940_09699.
- L-Homocysteine => L-Methionine. S-Methyl-L-methionine + L-Homocysteine <=> 2 L-Methionine (R11063, EC 2.1.1.10). Catalysed by homocysteine S-methyltransferase: CB0940_00409.
- L-Homoserine => O-Acetyl-L-homoserine. Acetyl-CoA + L-Homoserine <=> CoA + O-Acetyl-L-homoserine (R01776, EC 2.3.1.31). Catalysed by homoserine O-acetyltransferase/O-succinyltransferase: CB0940_08241.
- O-Acetyl-L-homoserine => L-Homocysteine. O-Acetyl-L-homoserine + Thiosulfate + Thioredoxin + H+ <=> L-Homocysteine + Sulfite + Thioredoxin disulfide + Acetate (R02026). Catalysed by cystathionine gamma-synthase: CB0940_04460, CB0940_05601, CB0940_11996.
- O-Acetyl-L-homoserine => L-Cystathionine. O-Acetyl-L-homoserine + L-Cysteine <=> L-Cystathionine + Acetate (R03217, EC 2.5.1.48). Catalysed by cystathionine gamma-synthase: CB0940_04460, CB0940_05601, CB0940_11996.
- O-Succinyl-L-homoserine => 2-Oxobutanoate. O-Succinyl-L-homoserine + H2O <=> 2-Oxobutanoate + Succinate + Ammonia (R00999, EC 2.5.1.48). Catalysed by cystathionine gamma-synthase: CB0940_04460, CB0940_05601, CB0940_11996.
- 2-Oxobutanoate <=> (S)-2-Aminobutanoate. (S)-2-Aminobutanoate + 2-Oxoglutarate <=> 2-Oxobutanoate + L-Glutamate (R10991, EC 2.6.1.42). Catalysed by branched-chain amino acid aminotransferase: CB0940_01472, CB0940_04892, CB0940_11543, CB0940_11781.
- (S)-2-Aminobutanoate => gamma-L-Glutamyl-L-2-aminobutyrate. ATP + L-Glutamate + (S)-2-Aminobutanoate <=> ADP + Orthophosphate + gamma-L-Glutamyl-L-2-aminobutyrate (R10993, EC 6.3.2.2). Catalysed by glutamate---cysteine ligase catalytic subunit: CB0940_01088; glutamate---cysteine ligase regulatory subunit: CB0940_00470.
- gamma-L-Glutamyl-L-2-aminobutyrate => Ophthalmate. ATP + gamma-L-Glutamyl-L-2-aminobutyrate + Glycine <=> ADP + Orthophosphate + Ophthalmate (R10994, EC 6.3.2.3). Catalysed by glutathione synthase: CB0940_01569, CB0940_09277.
- O-Succinyl-L-homoserine => L-Homocysteine. O-Succinyl-L-homoserine + Hydrogen sulfide <=> L-Homocysteine + Succinate (R01288, EC 2.5.1.48). Catalysed by cystathionine gamma-synthase: CB0940_04460, CB0940_05601, CB0940_11996.
- L-Cysteine <=> Pyruvate. L-Cysteine + H2O <=> Hydrogen sulfide + Pyruvate + Ammonia (R00782, EC 4.4.1.1, 4.4.1.13). Catalysed by cystathionine gamma-lyase: CB0940_00617; cysteine-S-conjugate beta-lyase: CB0940_04035.
- L-Cysteine => 3-Sulfino-L-alanine. L-Cysteine + Oxygen <=> 3-Sulfino-L-alanine (R00893, EC 1.13.11.20). Catalysed by cysteine dioxygenase: CB0940_00252.
- 3-Sulfino-L-alanine => 3-Sulfinylpyruvate. 3-Sulfino-L-alanine + 2-Oxoglutarate <=> 3-Sulfinylpyruvate + L-Glutamate (R02619, EC 2.6.1.1). Catalysed by aspartate aminotransferase, cytoplasmic: CB0940_04365, CB0940_11836, CB0940_11998; aspartate aminotransferase, mitochondrial: CB0940_00310.
- Mercaptopyruvate => 3-Mercaptolactate. 3-Mercaptolactate + NAD+ <=> Mercaptopyruvate + NADH + H+ (R03104, EC 1.1.1.27). Catalysed by L-lactate dehydrogenase: CB0940_07988.
- Mercaptopyruvate => Pyruvate. Mercaptopyruvate + Thioredoxin <=> Hydrogen sulfide + Pyruvate + Thioredoxin disulfide (R03105, EC 2.8.1.2). Catalysed by thiosulfate/3-mercaptopyruvate sulfurtransferase: CB0940_01977.
- L-Cysteine <=> Mercaptopyruvate. L-Cysteine + 2-Oxoglutarate <=> Mercaptopyruvate + Glutamate (R00896, EC 2.6.1.1). Catalysed by aspartate aminotransferase, cytoplasmic: CB0940_04365, CB0940_11836, CB0940_11998; aspartate aminotransferase, mitochondrial: CB0940_00310.
- L-Cysteate <=> 3-Sulfopyruvate. L-Cysteate + 2-Oxoglutarate <=> 3-Sulfopyruvate + L-Glutamate (R02433, EC 2.6.1.1). Catalysed by aspartate aminotransferase, cytoplasmic: CB0940_04365, CB0940_11836, CB0940_11998; aspartate aminotransferase, mitochondrial: CB0940_00310.
- L-Cystine => Thiocysteine. L-Cystine + H2O <=> Pyruvate + Ammonia + Thiocysteine (R02408, EC 4.4.1.1, 4.4.1.13). Catalysed by cystathionine gamma-lyase: CB0940_00617; cysteine-S-conjugate beta-lyase: CB0940_04035.
- L-Serine => Dehydroalanine. L-Serine <=> Dehydroalanine + H2O (R00590, EC 4.3.1.17). Catalysed by L-serine/L-threonine ammonia-lyase: CB0940_08559, CB0940_11577.
- O-Phospho-L-serine <=> 3-Phosphonooxypyruvate. O-Phospho-L-serine + 2-Oxoglutarate <=> 3-Phosphonooxypyruvate + L-Glutamate (R04173, EC 2.6.1.52). Catalysed by phosphoserine aminotransferase: CB0940_03358.
- 3-Phosphonooxypyruvate <=> 3-Phospho-D-glycerate. 3-Phospho-D-glycerate + NAD+ <=> 3-Phosphonooxypyruvate + NADH + H+ (R01513, EC 1.1.1.95). Catalysed by D-3-phosphoglycerate dehydrogenase / 2-oxoglutarate reductase: CB0940_09348.
- O-Phospho-L-serine => L-Cysteine. O-Phospho-L-serine + Hydrogen sulfide <=> L-Cysteine + Orthophosphate (R07274, EC 2.5.1.47). Catalysed by cysteine synthase: CB0940_04624, CB0940_09151.
- 1-Aminocyclopropane-1-carboxylate => 2-Oxobutanoate. 1-Aminocyclopropane-1-carboxylate + H2O <=> 2-Oxobutanoate + Ammonia (R00997, EC 3.5.99.7). Catalysed by 1-aminocyclopropane-1-carboxylate deaminase: CB0940_05807.
- L-Methionine S-oxide => L-Methionine. L-Methionine + Thioredoxin disulfide + H2O <=> L-Methionine S-oxide + Thioredoxin (R02025, EC 1.8.4.14). Catalysed by L-methionine (R)-S-oxide reductase: CB0940_00800.
- (2R)-3-Sulfolactate <=> 3-Sulfopyruvate. (2R)-3-Sulfolactate + NAD+ <=> 3-Sulfopyruvate + NADH + H+ (R07136, EC 1.1.1.37). Catalysed by malate dehydrogenase: CB0940_03570, CB0940_09126.

## Other genes on the map
- CB0940_04616: Aromatic amino acid aminotransferase [K00838; EC 2.6.1.57, 2.6.1.39, 2.6.1.27, 2.6.1.5]

## Compounds on the reference map, across all species
S-Adenosyl-L-methionine; S-Adenosyl-L-homocysteine; Pyruvate; L-Alanine; L-Aspartate; Glutathione; Sulfate; L-Serine; L-Methionine; Sulfite; L-Cysteine; 2-Oxobutanoate; L-Homocysteine; 5'-Methylthioadenosine; 3-Phospho-D-glycerate; L-Homoserine; Hydrogen sulfide; Methanethiol; L-Aspartate 4-semialdehyde; L-Cystine; L-Cysteate; 3-Sulfino-L-alanine; D-Cysteine; Mercaptopyruvate; O-Acetyl-L-serine; O-Phospho-L-serine; O-Acetyl-L-homoserine; O-Phospho-L-homoserine; O-Succinyl-L-homoserine; S-Adenosylmethioninamine; 4-Methylthio-2-oxobutanoic acid; 1-Aminocyclopropane-1-carboxylate; L-Homocystine; Thiocysteine; Dehydroalanine; L-Cystathionine; (S)-2-Aminobutanoate; L-Methionine S-oxide; 4-Phospho-L-aspartate; 5-Methylthio-D-ribose; N-Formylmethionine; 3-Phosphonooxypyruvate; S-Inosyl-L-homocysteine; S-Ribosyl-L-homocysteine; S-Methyl-5-thio-D-ribose 1-phosphate; S-Methyl-5-thio-D-ribulose 1-phosphate; Nicotianamine; Aminoacyl-L-methionine; S-Glutathionyl-L-cysteine; 3-Sulfinylpyruvate; 3-Sulfopyruvate; 3-Mercaptolactate; S-Sulfo-L-cysteine; Ethylene; 3-(Methylthio)propanoate; Sulfur dioxide; 1-Deoxy-D-xylulose 5-phosphate; HSO3-; (S)-3-Sulfolactate; (2R)-3-Sulfolactate; 1,2-Dihydroxy-5-(methylthio)pent-1-en-3-one; 2,3-Diketo-5-methylthiopentyl-1-phosphate; 2-Hydroxy-3-keto-5-methylthiopentenyl-1-phosphate; N-Acyl-L-homoserine lactone; 5'-S-Methyl-5'-thioinosine; gamma-L-Glutamyl-L-2-aminobutyrate; Ophthalmate; S-Methyl-1-thio-D-xylulose 5-phosphate

Name of this pathway: Cysteine and methionine metabolism - Cercospora beticola
KEGG pathway cbet00270
Class: Metabolism > Amino acid metabolism

Cysteine and methionine are sulfur-containing amino acids. Cysteine is synthesized from serine through different pathways in different organism groups. In bacteria and plants, cysteine is converted from serine (via acetylserine) by transfer of hydrogen sulfide. In animals, methionine-derived homocysteine is used as sulfur source and its condensation product with serine (cystathionine) is converted to cysteine. Cysteine is metabolized to pyruvate in multiple routes. Methionine is an essential amino acid, which animals cannot synthesize. In bacteria and plants, methionine is synthesized from aspartate. S-Adenosylmethionine (SAM), synthesized from methionine and ATP, is a methyl group donor in many important transfer reactions including DNA methylation for regulation of gene expression. SAM may also be used to regenerate methionine in the methionine salvage pathway.

## Modules complete in this genome
- Methionine salvage pathway (M00034)
- Cysteine biosynthesis, homocysteine + serine => cysteine (M00338)
- Methionine biosynthesis, aspartate => homoserine => methionine (M00017)

## Related pathways
- Glycolysis / Gluconeogenesis; Alanine, aspartate and glutamate metabolism; Glycine, serine and threonine metabolism; Valine, leucine and isoleucine biosynthesis; Taurine and hypotaurine metabolism; Glutathione metabolism; Pyruvate metabolism; Propanoate metabolism; Pantothenate and CoA biosynthesis; Terpenoid backbone biosynthesis; Sulfur metabolism
